Glycolysis / Gluconeogenesis - Ectobacillus sp. JY-23
KEGG pathway ecto00010
Organism: Ectobacillus sp. JY-23 (Prokaryotes > Bacteria > Bacilli > Ectobacillus)
The steps and any description are KEGG's general ones. This genome's genes are matched to them by orthology.
Class: Metabolism > Carbohydrate metabolism

Glycolysis is the process of converting glucose into pyruvate and generating small amounts of ATP (energy) and NADH (reducing power). It is a central pathway that produces important precursor metabolites: six-carbon compounds of glucose-6P and fructose-6P and three-carbon compounds of glycerone-P, glyceraldehyde-3P, glycerate-3P, phosphoenolpyruvate, and pyruvate. Acetyl-CoA, another important precursor metabolite, is produced by oxidative decarboxylation of pyruvate. When the enzyme genes of this pathway are examined in completely sequenced genomes, the reaction steps of three-carbon compounds from glycerone-P to pyruvate form a conserved core module, which is found in almost all organisms and which sometimes contains operon structures in bacterial genomes. Gluconeogenesis is a synthesis pathway of glucose from noncarbohydrate precursors. It is essentially a reversal of glycolysis with minor variations of alternative paths.

Glycolysis (Embden-Meyerhof pathway), glucose => pyruvate (module M00001, complete in this genome):
1) alpha-D-Glucose => alpha-D-Glucose 6-phosphate. ATP + alpha-D-Glucose <=> ADP + alpha-D-Glucose 6-phosphate (R01786, EC 2.7.1.2). Catalysed by glucokinase: MUG87_07885.
2) alpha-D-Glucose 6-phosphate <=> D-Fructose 6-phosphate (R13199, EC 5.3.1.9). Catalysed by glucose-6-phosphate isomerase: MUG87_10185.
3) D-Fructose 6-phosphate => D-Fructose 1,6-bisphosphate. ATP + D-Fructose 6-phosphate <=> ADP + D-Fructose 1,6-bisphosphate (R00756, EC 2.7.1.11). Catalysed by 6-phosphofructokinase 1: pfkA (MUG87_09410).
4) D-Fructose 1,6-bisphosphate <=> Glycerone phosphate + D-Glyceraldehyde 3-phosphate (R01068, EC 4.1.2.13). Catalysed by fructose-bisphosphate aldolase, class II: MUG87_11800.
5) Glycerone phosphate <=> D-Glyceraldehyde 3-phosphate. D-Glyceraldehyde 3-phosphate <=> Glycerone phosphate (R01015, EC 5.3.1.1). Catalysed by triosephosphate isomerase (TIM): tpiA (MUG87_10765).
6) D-Glyceraldehyde 3-phosphate <=> 3-Phospho-D-glyceroyl phosphate. D-Glyceraldehyde 3-phosphate + Orthophosphate + NAD+ <=> 3-Phospho-D-glyceroyl phosphate + NADH + H+ (R01061, EC 1.2.1.12, 1.2.1.59). Catalysed by glyceraldehyde 3-phosphate dehydrogenase (phosphorylating): gap (MUG87_10775); glyceraldehyde-3-phosphate dehydrogenase (NAD(P)+) (phosphorylating): MUG87_09325. Alternatively: D-Glyceraldehyde 3-phosphate + Orthophosphate + NADP+ <=> 3-Phospho-D-glyceroyl phosphate + NADPH + H+ (R01063, EC 1.2.1.59). Catalysed by glyceraldehyde-3-phosphate dehydrogenase (NAD(P)+) (phosphorylating): MUG87_09325.
7) 3-Phospho-D-glyceroyl phosphate <=> 3-Phospho-D-glycerate. ATP + 3-Phospho-D-glycerate <=> ADP + 3-Phospho-D-glyceroyl phosphate (R01512, EC 2.7.2.3). Catalysed by phosphoglycerate kinase: MUG87_10770.
8) 3-Phospho-D-glycerate <=> 2-Phospho-D-glycerate. 2-Phospho-D-glycerate <=> 3-Phospho-D-glycerate (R01518, EC 5.4.2.11, 5.4.2.12). Catalysed by 2,3-bisphosphoglycerate-dependent phosphoglycerate mutase: MUG87_02890, MUG87_17850; 2,3-bisphosphoglycerate-independent phosphoglycerate mutase: gpmI (MUG87_10760).
9) 2-Phospho-D-glycerate <=> Phosphoenolpyruvate. 2-Phospho-D-glycerate <=> Phosphoenolpyruvate + H2O (R00658, EC 4.2.1.11). Catalysed by enolase 1/2/3: eno (MUG87_10755).
10) Phosphoenolpyruvate => Pyruvate. ATP + Pyruvate <=> ADP + Phosphoenolpyruvate (R00200, EC 2.7.1.40). Catalysed by pyruvate kinase: pyk (MUG87_09405).

Gluconeogenesis, oxaloacetate => fructose-6P (module M00003, complete in this genome):
1) Oxaloacetate => Phosphoenolpyruvate. ATP + Oxaloacetate <=> ADP + Phosphoenolpyruvate + CO2 (R00341, EC 4.1.1.49). Catalysed by phosphoenolpyruvate carboxykinase (ATP): pckA (MUG87_09905).
2) Phosphoenolpyruvate <=> 2-Phospho-D-glycerate. Reaction R00658 (eno), as in step 9 of module M00001.
3) 2-Phospho-D-glycerate <=> 3-Phospho-D-glycerate. Reaction R01518 (MUG87_02890, MUG87_17850, gpmI), as in step 8 of module M00001.
4) 3-Phospho-D-glycerate <=> 3-Phospho-D-glyceroyl phosphate. Reaction R01512 (MUG87_10770), as in step 7 of module M00001.
5) 3-Phospho-D-glyceroyl phosphate <=> D-Glyceraldehyde 3-phosphate. Reaction R01061 (gap, MUG87_09325), as in step 6 of module M00001. Alternatively: Reaction R01063 (MUG87_09325), as in step 6 of module M00001.
6) D-Glyceraldehyde 3-phosphate <=> Glycerone phosphate. Reaction R01015 (tpiA), as in step 5 of module M00001.
7) Glycerone phosphate + D-Glyceraldehyde 3-phosphate <=> D-Fructose 1,6-bisphosphate. Reaction R01068 (MUG87_11800), as in step 4 of module M00001.
8) D-Fructose 1,6-bisphosphate => D-Fructose 6-phosphate. D-Fructose 1,6-bisphosphate + H2O <=> D-Fructose 6-phosphate + Orthophosphate (R00762, EC 3.1.3.11). Catalysed by fructose-1,6-bisphosphatase II: glpX (MUG87_11785).

Pyruvate oxidation, pyruvate => acetyl-CoA (module M00307, complete in this genome):
1) Pyruvate + Thiamin diphosphate => 2-(alpha-Hydroxyethyl)thiamine diphosphate. Pyruvate + Thiamin diphosphate <=> 2-(alpha-Hydroxyethyl)thiamine diphosphate + CO2 (R00014, EC 1.2.4.1). Catalysed by pyruvate dehydrogenase E1 component subunit alpha: pdhA (MUG87_06630); pyruvate dehydrogenase E1 component subunit beta: MUG87_06625.
2) 2-(alpha-Hydroxyethyl)thiamine diphosphate + Enzyme N6-(lipoyl)lysine <=> [Dihydrolipoyllysine-residue acetyltransferase] S-acetyldihydrolipoyllysine + Thiamin diphosphate (R03270, EC 1.2.4.1). Catalysed by pyruvate dehydrogenase E1 component subunit alpha: pdhA; pyruvate dehydrogenase E1 component subunit beta: MUG87_06625.
3) [Dihydrolipoyllysine-residue acetyltransferase] S-acetyldihydrolipoyllysine <=> Acetyl-CoA + Enzyme N6-(dihydrolipoyl)lysine. Acetyl-CoA + Enzyme N6-(dihydrolipoyl)lysine <=> CoA + [Dihydrolipoyllysine-residue acetyltransferase] S-acetyldihydrolipoyllysine (R02569, EC 2.3.1.12). Catalysed by pyruvate dehydrogenase E2 component (dihydrolipoyllysine-residue acetyltransferase): MUG87_06620.
  Alternative to steps 1-3: Pyruvate => Acetyl-CoA. Pyruvate + CoA + NAD+ <=> Acetyl-CoA + CO2 + NADH + H+ (R00209, EC 1.2.1.104). Catalysed by pyruvate dehydrogenase E1 component subunit alpha: pdhA; pyruvate dehydrogenase E1 component subunit beta: MUG87_06625; dihydrolipoyl dehydrogenase: lpdA (MUG87_06615), lpdA (MUG87_07430); pyruvate dehydrogenase E2 component (dihydrolipoyllysine-residue acetyltransferase): MUG87_06620. Alternatively: 2 Reduced ferredoxin + Acetyl-CoA + CO2 + 2 H+ <=> 2 Oxidized ferredoxin + Pyruvate + CoA (R01196, EC 1.2.7.11). Catalysed by 2-oxoglutarate/2-oxoacid ferredoxin oxidoreductase subunit alpha: MUG87_05615; 2-oxoglutarate/2-oxoacid ferredoxin oxidoreductase subunit beta: MUG87_05610.
4) Enzyme N6-(dihydrolipoyl)lysine <=> Enzyme N6-(lipoyl)lysine. Enzyme N6-(dihydrolipoyl)lysine + NAD+ <=> Enzyme N6-(lipoyl)lysine + NADH + H+ (R07618, EC 1.8.1.4). Catalysed by dihydrolipoyl dehydrogenase: lpdA.

Further reactions:
  beta-D-Glucose => beta-D-Glucose 6-phosphate. ATP + beta-D-Glucose <=> ADP + beta-D-Glucose 6-phosphate (R01600, EC 2.7.1.2). Catalysed by glucokinase: MUG87_07885.
  alpha-D-Glucose 6-phosphate <=> beta-D-Glucose 6-phosphate (R02739, EC 5.3.1.9). Catalysed by glucose-6-phosphate isomerase: MUG87_10185.
  alpha-D-Glucose 6-phosphate <=> beta-D-Fructose 6-phosphate (R02740, EC 5.3.1.9). Catalysed by glucose-6-phosphate isomerase: MUG87_10185.
  Acetate => Acetyl-CoA. ATP + Acetate + CoA <=> AMP + Diphosphate + Acetyl-CoA (R00235, EC 6.2.1.1). Catalysed by acetyl-CoA synthetase: MUG87_09550, acsA (MUG87_09625).
  Acetaldehyde <=> Acetate. Acetaldehyde + NAD+ + H2O <=> Acetate + NADH + H+ (R00710, EC 1.2.1.3). Catalysed by aldehyde dehydrogenase (NAD+): MUG87_00120, MUG87_03420.
  (S)-Lactate <=> Pyruvate. (S)-Lactate + NAD+ <=> Pyruvate + NADH + H+ (R00703, EC 1.1.1.27). Catalysed by L-lactate dehydrogenase: MUG87_09000, MUG87_10040.
  D-Glucose 1-phosphate <=> alpha-D-Glucose 6-phosphate (R00959, EC 5.4.2.2). Catalysed by phosphoglucomutase: MUG87_16305.
  D-Glucose => alpha-D-Glucose 6-phosphate. Protein N(pi)-phospho-L-histidine + D-Glucose <=> Protein histidine + alpha-D-Glucose 6-phosphate (R02738, EC 2.7.1.199). Catalysed by sugar PTS system EIIA component: MUG87_11685; glucose PTS system EIICBA or EIICB component: ptsG (MUG87_06930).
  Salicin => Salicin 6-phosphate. Protein N(pi)-phospho-L-histidine + Salicin <=> Protein histidine + Salicin 6-phosphate (R04394, EC 2.7.1.-). Catalysed by sugar PTS system EIIA component: MUG87_11685.
  Salicin 6-phosphate => beta-D-Glucose 6-phosphate. Salicin 6-phosphate + H2O <=> Salicyl alcohol + beta-D-Glucose 6-phosphate (R05134, EC 3.2.1.86). Catalysed by 6-phospho-beta-glucosidase: MUG87_10525, MUG87_19280; 6-phospho-beta-glucosidase: MUG87_17690.
  Arbutin => Arbutin 6-phosphate. Protein N(pi)-phospho-L-histidine + Arbutin <=> Protein histidine + Arbutin 6-phosphate (R05132, EC 2.7.1.-). Catalysed by sugar PTS system EIIA component: MUG87_11685.
  Arbutin 6-phosphate => beta-D-Glucose 6-phosphate. Arbutin 6-phosphate + H2O <=> Hydroquinone + beta-D-Glucose 6-phosphate (R05133, EC 3.2.1.86). Catalysed by 6-phospho-beta-glucosidase: MUG87_10525, MUG87_19280; 6-phospho-beta-glucosidase: MUG87_17690.

Modules complete in this genome:
  Glycolysis, core module involving three-carbon compounds (M00002)
  Gluconeogenesis, oxaloacetate => fructose-6P (M00003)
  Glycolysis (Embden-Meyerhof pathway), glucose => pyruvate (M00001)
  Pyruvate oxidation, pyruvate => acetyl-CoA (M00307)
